Pathway: Carbon fixation in photosynthetic organisms - Streptococcus urinalis
KEGG pathway surn00710
Organism: Streptococcus urinalis (Prokaryotes > Bacteria > Bacilli > Streptococcus)
Derived from the reference map by orthology, which does not show that the pathway is active here.
Class: Metabolism > Energy metabolism

[Reductive pentose phosphate cycle (Calvin cycle) (module M00165, partly present)]
1. CO2 + D-Ribulose 1,5-bisphosphate => 3-Phospho-D-glycerate. Reaction R00024. No gene is listed for this step.
2. 3-Phospho-D-glycerate => 3-Phospho-D-glyceroyl phosphate. ATP + 3-Phospho-D-glycerate <=> ADP + 3-Phospho-D-glyceroyl phosphate (R01512, EC 2.7.2.3). Catalysed by phosphoglycerate kinase: pgk (NCTC13766_00189).
3. 3-Phospho-D-glyceroyl phosphate => D-Glyceraldehyde 3-phosphate. D-Glyceraldehyde 3-phosphate + Orthophosphate + NAD+ <=> 3-Phospho-D-glyceroyl phosphate + NADH + H+ (R01061, EC 1.2.1.12). Catalysed by glyceraldehyde 3-phosphate dehydrogenase (phosphorylating): gapA (NCTC13766_00187).
4. D-Glyceraldehyde 3-phosphate <=> Glycerone phosphate (R01015, EC 5.3.1.1). Catalysed by triosephosphate isomerase (TIM): NCTC13766_01847, tpiA (NCTC13766_01449).
5. D-Glyceraldehyde 3-phosphate + Glycerone phosphate => D-Fructose 1,6-bisphosphate. D-Fructose 1,6-bisphosphate <=> Glycerone phosphate + D-Glyceraldehyde 3-phosphate (R01068, EC 4.1.2.13). Catalysed by fructose-bisphosphate aldolase, class II: fba_1 (NCTC13766_00325).
6. D-Fructose 1,6-bisphosphate => D-Fructose 6-phosphate. Reaction R00762. No gene is listed for this step.
7. D-Fructose 6-phosphate + D-Glyceraldehyde 3-phosphate <=> D-Erythrose 4-phosphate + D-Xylulose 5-phosphate (R01067, EC 2.2.1.1). Catalysed by transketolase: tktB (NCTC13766_00426).
8. D-Erythrose 4-phosphate + Glycerone phosphate => Sedoheptulose 1,7-bisphosphate. Sedoheptulose 1,7-bisphosphate <=> Glycerone phosphate + D-Erythrose 4-phosphate (R01829, EC 4.1.2.13). Catalysed by fructose-bisphosphate aldolase, class II: fba_1.
9. From the product of step 7: D-Erythrose 4-phosphate + D-Fructose 6-phosphate => Sedoheptulose 7-phosphate + D-Glyceraldehyde 3-phosphate. Sedoheptulose 7-phosphate + D-Glyceraldehyde 3-phosphate <=> D-Erythrose 4-phosphate + D-Fructose 6-phosphate (R08575, EC 2.2.1.2). Catalysed by transaldolase: tal_2 (NCTC13766_01837), tal_1 (NCTC13766_00425).
10. From the product of step 8: Sedoheptulose 1,7-bisphosphate => Sedoheptulose 7-phosphate. Reaction R01845. No gene is listed for this step.
11. Sedoheptulose 7-phosphate + D-Glyceraldehyde 3-phosphate <=> D-Ribose 5-phosphate + D-Xylulose 5-phosphate (R01641, EC 2.2.1.1). Catalysed by transketolase: tktB.
12. D-Ribose 5-phosphate <=> D-Ribulose 5-phosphate (R01056, EC 5.3.1.6). Catalysed by ribose 5-phosphate isomerase A: rpiA (NCTC13766_01306).
13. From the product of step 11: D-Xylulose 5-phosphate => D-Ribulose 5-phosphate. D-Ribulose 5-phosphate <=> D-Xylulose 5-phosphate (R01529, EC 5.1.3.1). Catalysed by ribulose-phosphate 3-epimerase: rpe (NCTC13766_00178).
14. D-Ribulose 5-phosphate => D-Ribulose 1,5-bisphosphate. Reaction R01523. No gene is listed for this step.

[C4-dicarboxylic acid cycle, NADP - malic enzyme type (module M00172, partly present)]
1. Phosphoenolpyruvate => Oxaloacetate. Orthophosphate + Oxaloacetate <=> H2O + Phosphoenolpyruvate + CO2 (R00345, EC 4.1.1.31). Catalysed by phosphoenolpyruvate carboxylase: ppc (NCTC13766_01454).
2. Oxaloacetate => (S)-Malate. Reaction R00343. No gene is listed for this step.
3. (S)-Malate <=> Pyruvate + CO2. Reaction R00216. No gene is listed for this step.
4. Pyruvate => Phosphoenolpyruvate. ATP + Pyruvate + Orthophosphate <=> AMP + Phosphoenolpyruvate + Diphosphate (R00206, EC 2.7.9.1). Catalysed by pyruvate, orthophosphate dikinase: ppdK (NCTC13766_01970).
